One subsystem of KBase model GCF_000237865.1, a genome-scale metabolic model of Haloquadratum walsbyi C23: 16 reactions and 12 genes.
The model file names no subsystems; reactions are grouped by the subsystem or pathway that their identifiers have in BiGG, VMH, KEGG or MetaCyc, so a group may be only a fragment of its pathway.

- ATP + N-Acetyl-L-glutamate <-> ADP + n-acetylglutamyl-phosphate in the cytosol. ATP:N-acetyl-L-glutamate 5-phosphotransferase (EC 2.7.2.8), encoded by HQRW_RS14105.
- NADPH + H+ + n-acetylglutamyl-phosphate -> NADP + Phosphate + 2-Acetamido-5-oxopentanoate in the cytosol. N-acetyl-L-glutamate-5-semialdehyde:NADP+ 5-oxidoreductase (phosphrylating) (EC 1.2.1.38), encoded by argC.
- 2-Oxoglutarate + N-Acetylornithine <-> L-Glutamate + 2-Acetamido-5-oxopentanoate in the cytosol. N2-Acetyl-L-ornithine:2-oxoglutarate aminotransferase (EC 2.6.1.11), encoded by HQRW_RS14110.
- ATP + L-Glutamate <-> ADP + L-Glutamyl 5-phosphate in the cytosol. ATP:L-glutamate 5-phosphotransferase (EC 2.7.2.11), encoded by proB.
- NADPH + H+ + L-Glutamyl 5-phosphate -> NADP + Phosphate + L-Glutamate5-semialdehyde in the cytosol. L-glutamate-5-semialdehyde:NADP+ 5-oxidoreductase (phosphorylating) (EC 1.2.1.41), encoded by HQRW_RS04575.
- L-Glutamate5-semialdehyde -> H2O + H+ + 1-Pyrroline-5-carboxylate in the cytosol. L-glutamate 5-semialdehyde dehydratase (spontaneous), no gene assigned.
- NADP + L-Proline <-> NADPH + 2 H+ + 1-Pyrroline-5-carboxylate in the cytosol. L-Proline:NADP+ 5-oxidoreductase (EC 1.5.1.2), encoded by proC.
- NAD + L-Proline <-> NADH + 2 H+ + 1-Pyrroline-5-carboxylate in the cytosol. L-Proline:NAD+ 5-oxidoreductase (EC 1.5.1.2), encoded by proC.
- L-Glutamate + L-Glutamate5-semialdehyde -> 2-Oxoglutarate + Ornithine in the cytosol. L-Ornithine:2-oxo-acid aminotransferase (EC 2.6.1.13), no gene assigned.
- Ornithine -> NH3 + L-Proline in the cytosol. L-ornithine ammonia-lyase (cyclizing; L-proline-forming) (EC 4.3.1.12), encoded by HQRW_RS02140 and HQRW_RS06605.
- H2O + N-Acetylornithine <-> Acetate + Ornithine in the cytosol. N2-Acetyl-L-ornithine amidohydrolase (EC 3.5.1.14, 3.5.1.16), encoded by HQRW_RS02010.
- Ornithine + Carbamoylphosphate -> Phosphate + H+ + Citrulline in the cytosol. Carbamoyl-phosphate:L-ornithine carbamoyltransferase (EC 2.1.3.3), encoded by argF.
- Ornithine + H+ -> CO2 + Putrescine in the cytosol. L-ornithine carboxy-lyase (putrescine-forming) (EC 4.1.1.17), no gene assigned.
- H2O + Agmatine -> Urea + Putrescine in the cytosol. Agmatine amidinohydrolase (EC 3.5.3.11), encoded by speB.
- H2O + NADP + 4-Aminobutanal -> NADPH + 2 H+ + GABA in the cytosol. 4-Aminobutyraldehyde:NAD+ oxidoreductase (EC 1.2.1.3), encoded by HQRW_RS05280.
- H2O + NAD + 4-Aminobutanal -> NADH + 2 H+ + GABA in the cytosol. 4-aminobutanal:NAD+ 1-oxidoreductase (EC 1.2.1.-, 1.2.1.19, 1.2.1.3), encoded by HQRW_RS05280.

Subsystem: Arginine and proline metabolism